A KEGG organism pathway
Organism: Allocoprococcus comes (Prokaryotes > Bacteria > Clostridia > Allocoprococcus)
The steps and any description are KEGG's general ones. This genome's genes are matched to them by orthology.

Reactions:
  Acetoacetyl-CoA => Acetyl-CoA. 2 Acetyl-CoA <=> CoA + Acetoacetyl-CoA (R00238, EC 2.3.1.9). Catalysed by acetyl-CoA C-acetyltransferase: I6K69_14485, I6K69_14500.
  Enzyme N6-(dihydrolipoyl)lysine => Enzyme N6-(lipoyl)lysine. Enzyme N6-(dihydrolipoyl)lysine + NAD+ <=> Enzyme N6-(lipoyl)lysine + NADH + H+ (R07618, EC 1.8.1.4). Catalysed by dihydrolipoyl dehydrogenase: lpdA (I6K69_14255).
  D-Lysine <=> 6-Amino-2-oxohexanoate. D-Lysine + 2-Oxo acid <=> 6-Amino-2-oxohexanoate + D-Amino acid (R02851, EC 2.6.1.21). Catalysed by D-alanine transaminase: I6K69_13380.
  4-Trimethylammoniobutanal => 4-Trimethylammoniobutanoate. 4-Trimethylammoniobutanal + NAD+ + H2O <=> 4-Trimethylammoniobutanoate + NADH + H+ (R03283, EC 1.2.1.3). Catalysed by aldehyde dehydrogenase (NAD+): I6K69_03355.

This pathway is Lysine degradation - Allocoprococcus comes.
KEGG pathway ccom00310
Class: Metabolism > Amino acid metabolism
